Tuberculosis - Capra hircus (goat)
KEGG pathway chx05152
Organism: Capra hircus (goat) (Eukaryotes > Animals > Mammals > Artiodactyla)
Projected from a reference pathway through KEGG orthologs, so not all of it need apply to this organism.
Class: Human Diseases > Infectious disease: bacterial

Tuberculosis, or TB, is an infectious disease caused by Mycobacterium tuberculosis. One third of the world's population is thought to be infected with TB. About 90% of those infected result in latent infections, and about 10% of latent infections develop active diseases when their immune system is impaired due to the age, other diseases such as AIDS or exposure to immunosuppressive drugs. TB is transmitted through the air and primarily attacks the lungs, then it can spread by the circulatory system to other parts of body. Once TB bacilli have entered the host by the respiratory route and infected macrophages in the lungs, they interfere with phagosomal maturation, antigen presentation, apoptosis and host immune system to establish persistent or latent infection.

[Interactions and regulation (reference wiring, genes placed by orthology)]
  Key: -> activation, -| inhibition, => induced expression, =| repressed expression, --- binding, -+- dissociation, ..> indirect effect, -/- lost interaction, ... state change.
  TNF -> TNFRSF1A
  TNFRSF1A -> FADD
  the complex of TRADD + FADD -> CASP8
  CASP8 -> BID; CASP3
  BID -> BAX (indirect effect)
  BAX -> the complex of 106501717 [CYC]/102173997 [CYC] + APAF1 + CASP9 (indirect effect)
  the complex of 106501717 [CYC]/102173997 [CYC] + APAF1 + CASP9 -> CASP3
  IFNG -> IFNGR1
  IFNGR2 -> JAK1/JAK2
  JAK1/JAK2 -> STAT1 (phosphorylation)
  STAT1 => CIITA; NOS2
  CIITA -> RFX5/RFXANK/RFXAP; NFYA/NFYB/NFYC; CREB1
  CREB1 => 102180664 [MHC2] group (102180664 [MHC2], 102179937 [MHC2], 102187356 [MHC2], 102190745 [MHC2], 102188267 [MHC2], 102188986 [MHC2], 102187998 [MHC2], 102186727 [MHC2], 106503481 [MHC2], 102186442 [MHC2], 102189356 [MHC2], CAHI-DQA2); CD74
  NFYA/NFYB/NFYC => 102180664 [MHC2] group; CD74
  RFX5/RFXANK/RFXAP => 102180664 [MHC2] group; CD74
  Calcium cation -> CASP9; CAMK2B group (CAMK2B, CAMK2G, CAMK2A, CAMK2D) (indirect effect)
  CAMK2B group -> STAT1 (phosphorylation)
  AKT1/AKT3/AKT2 -| BAD (phosphorylation)
  BAD -+- BCL2
  BCL2 -| the complex of 106501717 [CYC]/102173997 [CYC] + APAF1 + CASP9 (indirect effect)
  106501717 [CYC]/102173997 [CYC] -> CASP3
  Mycobacterial trehalose dimycolate/Trehalose-6,6'-dibehenate -> CLEC4E
  IL10 -> the complex of IL10RA + IL10RB
  the complex of IL10RA + IL10RB -| CTSS
  CTSS -> RFX5/RFXANK/RFXAP; NFYA/NFYB/NFYC (indirect effect)
  CTSS -> CREB1
  the complex of CLEC4E + FCER1G -> SYK
  SYK -> CARD9
  the complex of CLEC7A + SRC -> SYK
  the complex of CARD9 + MALT1 + BCL10 -> NFKB1/RELA (indirect effect)
  NFKB1/RELA => CEBPB/CEBPG; NOS2; TNF; IL6; IL12A/IL12B; IL18; IL23A; IL1A/IL1B
  CEBPB/CEBPG -| CIITA
  Lipoarabinomannan -> the complex of TLR2 + TLR1/TLR6
  the complex of TLR2 + TLR1/TLR6 -> MYD88
  Triacylated phosphatidyl-myo-inositol dimannoside/Tetraacylated phosphatidyl-myo-inositol dimannoside/Triacylated phosphatidyl-myo-inositol hexamannoside -> the complex of TLR2 + TLR1/TLR6
  Lipomannan -> the complex of TLR2 + TLR1/TLR6
  CD14 -> TLR2
  the complex of MYD88 + TIRAP -> IRAK4; FADD
  the complex of MYD88 + TIRAP -> CYP27B1; VDR (indirect effect)
  IRAK4 -> IRAK1/IRAK2
  IRAK1/IRAK2 -> TRAF6
  TRAF6 -> NFKB1/RELA; MAPK12 group (MAPK12, MAPK13, MAPK14, MAPK11); MAPK1/MAPK3; MAPK10/MAPK9/MAPK8 (indirect effect)
  MAPK12 group => NOS2; TNF; IL6; IL12A/IL12B; IL18; IL23A; IL1A/IL1B (indirect effect)
  MAPK10/MAPK9/MAPK8 => NOS2; TNF; IL6; IL12A/IL12B; IL18; IL23A; IL1A/IL1B (indirect effect)
  MAPK1/MAPK3 => NOS2; TNF; IL6; IL12A/IL12B; IL18; IL23A; IL1A/IL1B (indirect effect)
  VDR -> BAC7.5 group (BAC7.5, BAC5, MAP28, MAP34-B, 102181444 [CAMP], 102170003 [CAMP], 102169231 [CAMP], 102171106 [CAMP]) (indirect effect)
  NOD2 -> RIPK2
  RIPK2 -> NFKB1/RELA; MAPK12 group; MAPK1/MAPK3; MAPK10/MAPK9/MAPK8 (indirect effect)
  HSPA9 -> the complex of TLR2 + TLR1/TLR6; TLR4
  TLR4 -> MYD88
  HSPD1 -> TLR4
  Lipopolysaccharide -> TLR4
  Mannose-capped lipoarabinomannan -| the complex of TLR2 + TLR1/TLR6
  CD14 -> TLR4
  RHOA -> RAF1 (phosphorylation)
  RAF1 -> NFKB1/RELA (phosphorylation)
  TLR9 -> MYD88
  MYD88 => IFNA group (IFNA, 108635529 [IFNA], 108633160 [IFNA], 102174842 [IFNA], 102179943 [IFNA], 102180761 [IFNA], 102181299 [IFNA], 108636621 [IFNA], 108636627 [IFNA]); 102181867 [IFNB] group (102181867 [IFNB], 102189208 [IFNB], 102181595 [IFNB], 108636544 [IFNB], 108636629 [IFNB], 108636632 [IFNB], 108636634 [IFNB], 108633243 [IFNB]) (indirect effect)
  Triacylated phosphatidyl-myo-inositol hexamannoside/Tetraacylated phosphatidyl-myo-inositol hexamannoside -> CD209
  CD209 --- the complex of ARHGEF12 + RHOA; the complex of LSP1 + 102189340 [KSR1] + PLK3
  CD209 -> IL10; TGFB1/TGFB2/TGFB3 (indirect effect)
  the complex of LSP1 + 102189340 [KSR1] + PLK3 --- RAF1
  Lipomannan -> CD209
  Mannose-capped lipoarabinomannan -> CD209
  C3 -> 102187247 [CR1]
  Calcitriol -> VDR
  Triacylated phosphatidyl-myo-inositol dimannoside/Tetraacylated phosphatidyl-myo-inositol dimannoside/Triacylated phosphatidyl-myo-inositol hexamannoside -> the complex of ITGB2 + ITGAM
  C3 -> the complex of ITGAX + ITGB2; the complex of ITGB2 + ITGAM
  1-Phosphatidyl-D-myo-inositol -> PIK3C3
  the complex of RAB5A/RAB5B/RAB5C + PIK3C3 -> 1-Phosphatidyl-1D-myo-inositol 3-phosphate
  1-Phosphatidyl-1D-myo-inositol 3-phosphate -> EEA1 (indirect effect)
  the complex of EEA1 + RAB5A/RAB5B/RAB5C -> RAB7A (indirect effect)
  RAB7A -> CTSD; ATP6V0A2 group (ATP6V0A2, ATP6V0A1, TCIRG1, ATP6V0A4, ATP6V0D2, ATP6V0D1, ATP6V1H, ATP6AP1, ATP6V0C, ATP6V0B, 106502862 [ATPeVS1]); LAMP2/LAMP1 (indirect effect)
  Triacylated phosphatidyl-myo-inositol pentamannoside/Tetraacylated phosphatidyl-myo-inositol pentamannoside/Triacylated phosphatidyl-myo-inositol hexamannoside -> PLA2R1/MRC1/MRC2
  PLA2R1/MRC1/MRC2 -> IL10; TGFB1/TGFB2/TGFB3 (indirect effect)
  Mannose-capped lipoarabinomannan -| SPHK1/SPHK2 (indirect effect)
  Mannose-capped lipoarabinomannan -> PLA2R1/MRC1/MRC2
  Mannose-capped lipoarabinomannan -| the complex of ITGB2 + ITGAM; the complex of ITGAX + ITGB2
  SPHK1/SPHK2 -> Sphingosine 1-phosphate
  Calcium cation -> CALM1 group (CALM1, CALM2, CALML6, CALM3, CALML4, 102175311 [CALM], 106502751 [CALM])
  CALM1 group -> CAMK2B group; PPP3CA group (PPP3CA, PPP3CC, PPP3CB, PPP3R2, PPP3R1)
  CAMK2B group -> PIK3C3

[Genes]
  TNF (100861232): tumor necrosis factor [K03156]
  TNFRSF1A (102190310): tumor necrosis factor receptor superfamily member 1A [K03158]
  TRADD (102180248): tumor necrosis factor receptor type 1-associated DEATH domain protein isoform X1 [K03171]
  FADD (102170760): FAS-associated death domain protein [K02373]
  CASP8 (102169919): caspase-8 isoform X1 [K04398; EC 3.4.22.61]
  CASP3 (102177031): caspase-3 [K02187; EC 3.4.22.56]
  BID (102176106): BH3-interacting domain death agonist [K04726]
  BAX (100846984): apoptosis regulator BAX isoform X3 [K02159]
  106501717: cytochrome c [K08738]
  102173997: cytochrome c [K08738]
  CASP9 (102174681): caspase-9 [K04399; EC 3.4.22.62]
  APAF1 (102188830): apoptotic protease-activating factor 1 [K02084]
  AKT1 (100860904): RAC-alpha serine/threonine-protein kinase [K04456; EC 2.7.11.1]
  AKT3 (102174051): RAC-gamma serine/threonine-protein kinase isoform X1 [K04456; EC 2.7.11.1]
  AKT2 (102187521): RAC-beta serine/threonine-protein kinase [K04456; EC 2.7.11.1]
  BAD (102189930): bcl2-associated agonist of cell death [K02158]
  BCL2 (100861254): apoptosis regulator Bcl-2 [K02161]
  CAMK2B (102176762): calcium/calmodulin-dependent protein kinase type II subunit beta isoform X1 [K04515; EC 2.7.11.17]
  CAMK2G (102185715): calcium/calmodulin-dependent protein kinase type II subunit gamma isoform X1 [K04515; EC 2.7.11.17]
  CAMK2A (102185084): calcium/calmodulin-dependent protein kinase type II subunit alpha isoform X1 [K04515; EC 2.7.11.17]
  CAMK2D (102175934): calcium/calmodulin-dependent protein kinase type II subunit delta isoform X1 [K04515; EC 2.7.11.17]
  IFNG (100860815): interferon gamma precursor [K04687]
  IFNGR1 (102182698): interferon gamma receptor 1 isoform X2 [K05132]
  IFNGR2 (102191269): interferon gamma receptor 2 isoform X1 [K05133]
  JAK1 (102182846): tyrosine-protein kinase JAK1 [K11217; EC 2.7.10.2]
  JAK2 (102180670): tyrosine-protein kinase JAK2 [K04447; EC 2.7.10.2]
  STAT1 (102189170): signal transducer and activator of transcription 1-alpha/beta [K11220]
  CIITA (102172509): MHC class II transactivator isoform X1 [K08060; EC 2.7.11.1]
  RFX5 (102171562): DNA-binding protein RFX5 [K08061]
  RFXANK (102189385): DNA-binding protein RFXANK isoform X1 [K08062]
  RFXAP (102185753): regulatory factor X-associated protein [K08063]
  NFYA (102187277): nuclear transcription factor Y subunit alpha isoform X1 [K08064]
  NFYB (102182108): nuclear transcription factor Y subunit beta [K08065]
  NFYC (102183386): nuclear transcription factor Y subunit gamma isoform X2 [K08066]
  CREB1 (102186065): cyclic AMP-responsive element-binding protein 1 isoform X1 [K05870]
  102180664: MHC class II antigen [K06752]
  102179937: MHC class II antigen [K06752]
  102187356: MHC class II antigen [K06752]
  102190745: MHC class II antigen [K06752]
  102188267: MHC class II antigen [K06752]
  102188986: MHC class II antigen [K06752]
  102187998: MHC class II antigen [K06752]
  102186727: MHC class II antigen [K06752]
  106503481: MHC class II antigen [K06752]
  102186442: MHC class II antigen [K06752]
  102189356: MHC class II antigen [K06752]
  CAHI-DQA2 (100860813): MHC class II antigen [K06752]
  CD74 (102185560): HLA class II histocompatibility antigen gamma chain isoform X1 [K06505]
  CREBBP (102187824): CREB-binding protein [K04498; EC 2.3.1.48]
  EP300 (102187383): histone acetyltransferase p300 isoform X1 [K04498; EC 2.3.1.48]
  IL10 (100860746): interleukin-10 [K05443]
  IL10RA (102188959): interleukin-10 receptor subunit alpha [K05134]
  IL10RB (102174776): interleukin-10 receptor subunit beta [K05135]
  CTSS (102183747): cathepsin S [K01368; EC 3.4.22.27]
  CLEC4E (102183403): C-type lectin domain family 4 member E [K10059]
  FCER1G (102191004): high affinity immunoglobulin epsilon receptor subunit gamma [K07983]
  CLEC7A (102185903): C-type lectin domain family 7 member A isoform X1 [K10074]
  SRC (102182890): proto-oncogene tyrosine-protein kinase Src isoform X1 [K05704; EC 2.7.10.2]
  SYK (102174120): tyrosine-protein kinase SYK isoform X1 [K05855; EC 2.7.10.2]
  CARD9 (102170987): caspase recruitment domain-containing protein 9 isoform X1 [K12794]
  MALT1 (102173520): mucosa-associated lymphoid tissue lymphoma translocation protein 1 isoform X1 [K07369; EC 3.4.22.-]
  BCL10 (102188458): B-cell lymphoma/leukemia 10 [K07368]
  NOD2 (102186424): nucleotide-binding oligomerization domain-containing protein 2 [K10165]
  RIPK2 (102169397): receptor-interacting serine/threonine-protein kinase 2 [K08846; EC 2.7.11.1]
  HSPA9 (102188849): stress-70 protein, mitochondrial [K04043]
  HSPD1 (100861238): 60 kDa heat shock protein, mitochondrial [K04077; EC 5.6.1.7]
  LBP (102186029): lipopolysaccharide-binding protein [K05399]
  102186320: lipopolysaccharide-binding protein [K05399]
  TLR2 (100860747): toll-like receptor 2 precursor [K10159]
  TLR1 (100861260): toll-like receptor 1 [K05398]
  TLR6 (100860932): toll-like receptor 6 [K10169]
  TLR4 (100860955): toll-like receptor 4 precursor [K10160]
  CD14 (102177056): monocyte differentiation antigen CD14 [K04391]
  TIRAP (102184789): toll/interleukin-1 receptor domain-containing adapter protein isoform X1 [K05403]
  MYD88 (102174883): myeloid differentiation primary response protein MyD88 isoform X1 [K04729]
  IRAK4 (102171575): interleukin-1 receptor-associated kinase 4 [K04733; EC 2.7.11.1]
  IRAK1 (102177432): interleukin-1 receptor-associated kinase 1 [K04730; EC 2.7.11.1]
  IRAK2 (102180544): interleukin-1 receptor-associated kinase-like 2 isoform X2 [K04731; EC 2.7.11.1]
  TRAF6 (102172830): TNF receptor-associated factor 6 isoform X1 [K03175; EC 2.3.2.27]
  NFKB1 (102175660): nuclear factor NF-kappa-B p105 subunit isoform X1 [K02580]
  RELA (102174096): transcription factor p65 [K04735]
  MAPK12 (102180926): mitogen-activated protein kinase 12 isoform X1 [K04441; EC 2.7.11.24]
  MAPK13 (100860996): mitogen-activated protein kinase 13 [K04441; EC 2.7.11.24]
  MAPK14 (102189174): mitogen-activated protein kinase 14 isoform X1 [K04441; EC 2.7.11.24]
  MAPK11 (102184510): mitogen-activated protein kinase 11 isoform X1 [K04441; EC 2.7.11.24]
  MAPK1 (102186040): mitogen-activated protein kinase 1 [K04371; EC 2.7.11.24]
  MAPK3 (102188824): mitogen-activated protein kinase 3 [K04371; EC 2.7.11.24]
  MAPK10 (102182774): mitogen-activated protein kinase 10 isoform X1 [K04440; EC 2.7.11.24]
  MAPK9 (102170408): mitogen-activated protein kinase 9 isoform X1 [K04440; EC 2.7.11.24]
  MAPK8 (100861087): mitogen-activated protein kinase 8 isoform X1 [K04440; EC 2.7.11.24]
  NOS2 (100860742): nitric oxide synthase, inducible [K13241; EC 1.14.13.39]
  IL6 (100860785): interleukin-6 precursor [K05405]
  IL12A (100861293): interleukin-12 subunit alpha precursor [K05406]
  IL12B (100860845): interleukin-12 subunit beta precursor [K05425]
  IL18 (100861190): interleukin-18 [K05482]
  IL23A (102190023): interleukin-23 subunit alpha [K05426]
  IL1A (100861289): LOW QUALITY PROTEIN: interleukin-1 alpha [K04383]
  IL1B (100860816): interleukin-1 beta [K04519]
  CEBPB (108637430): CCAAT/enhancer-binding protein beta [K10048]
  CEBPG (102177433): CCAAT/enhancer-binding protein gamma [K10049]
  TLR9 (100860819): toll-like receptor 9 precursor [K10161]
  108635529: interferon alpha [K05414]
  108633160: interferon alpha [K05414]
  IFNA (100860850): interferon-alpha precursor [K05414]
  102174842: interferon alpha [K05414]
  102179943: interferon alpha [K05414]
  102180761: interferon alpha [K05414]
  102181299: interferon alpha [K05414]
  108636621: interferon alpha [K05414]
  108636627: interferon alpha [K05414]
  102181867: interferon beta [K05415]
  102189208: interferon beta [K05415]
  102181595: interferon beta [K05415]
  108636544: interferon beta [K05415]
  108636629: interferon beta [K05415]
  108636632: interferon beta [K05415]
  108636634: interferon beta [K05415]
  108633243: interferon beta [K05415]
  CD209 (102172254): CD209 antigen [K06563]
  ARHGEF12 (102179302): rho guanine nucleotide exchange factor 12 isoform X1 [K07532]
  RHOA (102181169): transforming protein RhoA [K04513]
  LSP1 (102177038): lymphocyte-specific protein 1 isoform X1 [K14957]
  PLK3 (106501977): serine/threonine-protein kinase PLK3 [K08862; EC 2.7.11.21]
  102189340: kinase suppressor of Ras 1 isoform X1 [K14958]
  RAF1 (108638619): RAF proto-oncogene serine/threonine-protein kinase [K04366; EC 2.7.11.1]
  TGFB1 (102191364): transforming growth factor beta-1 proprotein precursor [K13375]
  TGFB2 (100861228): transforming growth factor beta-2 isoform X1 [K13376]
  TGFB3 (102189962): transforming growth factor beta-3 [K13377]
  CYP27B1 (102170758): 25-hydroxyvitamin D-1 alpha hydroxylase, mitochondrial [K07438; EC 1.14.15.18]
  VDR (102177594): vitamin D3 receptor [K08539]
  BAC7.5 (100861191): Bac7.5 protein precursor [K13916]
  BAC5 (100861213): cathelicidin-2 precursor [K13916]
  MAP28 (100861192): MAP28 protein precursor [K13916]
  MAP34-B (100861275): MAP34-B protein precursor [K13916]
  102181444: cathelicidin antimicrobial peptide [K13916]
  102170003: cathelicidin antimicrobial peptide [K13916]
  102169231: cathelicidin antimicrobial peptide [K13916]
  102171106: cathelicidin antimicrobial peptide [K13916]
  C3 (100860826): LOW QUALITY PROTEIN: complement C3 [K03990]
  102187247: LOW QUALITY PROTEIN: complement receptor type 1 [K04011]
  ITGAX (102180910): integrin alpha-X [K06462]
  ITGB2 (100861185): integrin beta-2 precursor [K06464]
  ITGAM (102180100): integrin alpha-M isoform X1 [K06461]
  PLA2R1 (102168670): secretory phospholipase A2 receptor isoform X1 [K06560]
  MRC1 (102181218): macrophage mannose receptor 1 [K06560]
  MRC2 (102171371): C-type mannose receptor 2 [K06560]
  SPHK1 (102168201): sphingosine kinase 1 isoform X1 [K04718; EC 2.7.1.91]
  SPHK2 (102184187): sphingosine kinase 2 isoform X1 [K04718; EC 2.7.1.91]
  CALM1 (102185007): calmodulin [K02183]
  CALM2 (102172164): calmodulin isoform X1 [K02183]
  102175311: calmodulin [K02183]
  106502751: calmodulin-like protein 3 [K02183]
  CALML6 (102187248): LOW QUALITY PROTEIN: calmodulin-like protein 6 [K02183]
  CALM3 (102169697): calmodulin [K02183]
  CALML4 (102171428): calmodulin-like protein 4 isoform X1 [K02183]
  PIK3C3 (102171561): phosphatidylinositol 3-kinase catalytic subunit type 3 isoform X1 [K00914; EC 2.7.1.137]
  RAB5A (102184478): ras-related protein Rab-5A [K07887]
  RAB5B (102174814): ras-related protein Rab-5B [K07888]
  RAB5C (102185034): ras-related protein Rab-5C [K07889]
  EEA1 (102175190): early endosome antigen 1 isoform X1 [K12478]
  RAB7A (102168869): ras-related protein Rab-7a [K07897; EC 3.6.5.2]
  CTSD (106504021): cathepsin D [K01379; EC 3.4.23.5]
  ATP6V0A2 (102179797): V-type proton ATPase 116 kDa subunit a [K02154]
  ATP6V0A1 (102186995): V-type proton ATPase 116 kDa subunit a isoform X1 [K02154]
  TCIRG1 (102186280): V-type proton ATPase 116 kDa subunit a [K02154]
  ATP6V0A4 (102171404): V-type proton ATPase 116 kDa subunit a [K02154]
  ATP6V0D2 (102172556): V-type proton ATPase subunit d 2 [K02146]
  ATP6V0D1 (102178477): V-type proton ATPase subunit d 1 [K02146]
  ATP6V1H (102181518): V-type proton ATPase subunit H isoform X1 [K02144]
  ATP6AP1 (108635054): V-type proton ATPase subunit S1 [K03662]
  106502862: V-type H+-transporting ATPase S1 subunit [K03662]
  ATP6V0C (108633881): V-type proton ATPase 16 kDa proteolipid subunit [K02155]
  ATP6V0B (102191393): V-type proton ATPase 21 kDa proteolipid subunit [K03661]
  LAMP2 (102189841): lysosome-associated membrane glycoprotein 2 isoform X1 [K06528]
  LAMP1 (102175491): lysosome-associated membrane glycoprotein 1 [K06528]
  PPP3CA (102176770): serine/threonine-protein phosphatase 2B catalytic subunit alpha isoform isoform X1 [K04348; EC 3.1.3.16]
  PPP3CC (102179767): serine/threonine-protein phosphatase 2B catalytic subunit gamma isoform isoform X1 [K04348; EC 3.1.3.16]
  PPP3CB (102184033): serine/threonine-protein phosphatase 2B catalytic subunit beta isoform isoform X1 [K04348; EC 3.1.3.16]
  PPP3R2 (102177339): calcineurin subunit B type 2 [K06268]
  PPP3R1 (102182602): calcineurin subunit B type 1 isoform X1 [K06268]
  CORO1A (102185330): coronin-1A [K13882]
  102173987: LOW QUALITY PROTEIN: high affinity immunoglobulin gamma Fc receptor I [K06498]
  102184859: low affinity immunoglobulin gamma Fc region receptor II isoform X1 [K06472]
  102186356: low affinity immunoglobulin gamma Fc region receptor II isoform X1 [K12560]
  102185698: low affinity immunoglobulin gamma Fc region receptor III isoform X1 [K06463]

[Compounds on the reference map, across all species]
Calcium cation; Lipopolysaccharide; 1-Phosphatidyl-D-myo-inositol; Calcidiol; Calcitriol; 1-Phosphatidyl-1D-myo-inositol 3-phosphate; Sphingosine 1-phosphate; Trehalose-6,6'-dibehenate; Mycobacterial trehalose dimycolate; Lipomannan; Triacylated phosphatidyl-myo-inositol pentamannoside; Triacylated phosphatidyl-myo-inositol hexamannoside; Triacylated phosphatidyl-myo-inositol dimannoside; Tetraacylated phosphatidyl-myo-inositol dimannoside; Tetraacylated phosphatidyl-myo-inositol hexamannoside; Tetraacylated phosphatidyl-myo-inositol pentamannoside; Lipoarabinomannan; Mannose-capped lipoarabinomannan

[Related pathways]
  MAPK signaling pathway; Apoptosis; Antigen processing and presentation; Toll-like receptor signaling pathway; NOD-like receptor signaling pathway; JAK-STAT signaling pathway

[References]
  Saiga H et al. Innate immune effectors in mycobacterial infection. Clin Dev Immunol 2011:347594 (2011) doi:10.1155/2011/347594
  Dheda K et al. The immunology of tuberculosis: from bench to bedside. Respirology 15:433-50 (2010) doi:10.1111/j.1440-1843.2010.01739.x
  van Crevel R et al. Innate immunity to Mycobacterium tuberculosis. Clin Microbiol Rev 15:294-309 (2002) doi:10.1128/CMR.15.2.294-309.2002
  Torrelles JB et al. Role of C-type lectins in mycobacterial infections. Curr Drug Targets 9:102-12 (2008) doi:10.2174/138945008783502467
  Jo EK et al. Intracellular signalling cascades regulating innate immune responses to Mycobacteria: branching out from Toll-like receptors. Cell Microbiol 9:1087-98 (2007) doi:10.1111/j.1462-5822.2007.00914.x
  Marakalala MJ et al. The role of Syk/CARD9-coupled C-type lectin receptors in immunity to Mycobacterium tuberculosis infections. Clin Dev Immunol 2010:567571 (2010) doi:10.1155/2010/567571
  Koul A et al. Interplay between mycobacteria and host signalling pathways. Nat Rev Microbiol 2:189-202 (2004) doi:10.1038/nrmicro840
  Torrelles JB and Schlesinger LS. Diversity in Mycobacterium tuberculosis mannosylated cell wall determinants impacts adaptation to the host. Tuberculosis (Edinb) 90:84-93 (2010) doi:10.1016/j.tube.2010.02.003
  Briken V et al. Mycobacterial lipoarabinomannan and related lipoglycans: from biogenesis to modulation of the immune response. Mol Microbiol 53:391-403 (2004) doi:10.1111/j.1365-2958.2004.04183.x
  Baena A and Porcelli SA. Evasion and subversion of antigen presentation by Mycobacterium tuberculosis. Tissue Antigens 74:189-204 (2009) doi:10.1111/j.1399-0039.2009.01301.x
  Flannagan RS et al. Antimicrobial mechanisms of phagocytes and bacterial evasion strategies. Nat Rev Microbiol 7:355-66 (2009) doi:10.1038/nrmicro2128
  Pieters J. Mycobacterium tuberculosis and the macrophage: maintaining a balance. Cell Host Microbe 3:399-407 (2008) doi:10.1016/j.chom.2008.05.006
  Scherr N et al. Interference of Mycobacterium tuberculosis with macrophage responses. Indian J Exp Biol 47:401-6 (2009)
  Reith W et al. Regulation of MHC class II gene expression by the class II transactivator. Nat Rev Immunol 5:793-806 (2005) doi:10.1038/nri1708
  Rothfuchs AG et al. Dectin-1 interaction with Mycobacterium tuberculosis leads to enhanced IL-12p40 production by splenic dendritic cells. J Immunol 179:3463-71 (2007) doi:10.4049/jimmunol.179.6.3463
  Master SS et al. Mycobacterium tuberculosis prevents inflammasome activation. Cell Host Microbe 3:224-32 (2008) doi:10.1016/j.chom.2008.03.003
  Shtrichman R and Samuel CE. The role of gamma interferon in antimicrobial immunity. Curr Opin Microbiol 4:251-9 (2001) doi:10.1016/S1369-5274(00)00199-5
